One subsystem of KBase model GCF_000223395.1, a genome-scale metabolic model of Pyrolobus fumarii 1A: 35 reactions and 8 genes.
The model file names no subsystems; reactions are grouped by the subsystem or pathway that their identifiers have in BiGG, VMH, KEGG or MetaCyc, so a group may be only a fragment of its pathway.

1. Lead (Pb+2) ABC transporter
   H2O [cytosol] + ATP [cytosol] + Pb [cytosol] => ADP [cytosol] + Phosphate [cytosol] + H+ [cytosol] + Pb [extracellular space]
   Genes: PYRFU_RS05485 and PYRFU_RS01620

2. oligopeptide-transporting ATPase, EC 3.6.3.23, 3.A.1.5.-
   H2O [cytosol] + ATP [cytosol] + L-alanylglycine [extracellular space] => ADP [cytosol] + Phosphate [cytosol] + H+ [cytosol] + L-alanylglycine [cytosol]
   Genes: PYRFU_RS03910 or PYRFU_RS07755

3. Dipeptide transport via ABC system (ala-thr), EC 3.A.1.5.-
   H2O [cytosol] + ATP [cytosol] + ala-L-Thr-L [extracellular space] => ADP [cytosol] + Phosphate [cytosol] + H+ [cytosol] + ala-L-Thr-L [cytosol]
   Genes: PYRFU_RS03910 or PYRFU_RS07755

4. Dipeptide transport via ABC system (ala-glu), EC 3.A.1.5.-
   H2O [cytosol] + ATP [cytosol] + ala-L-glu-L [extracellular space] => ADP [cytosol] + Phosphate [cytosol] + H+ [cytosol] + ala-L-glu-L [cytosol]
   Genes: PYRFU_RS03910 or PYRFU_RS07755

5. oligopeptide-transporting ATPase, EC 3.6.3.23, 3.A.1.5.-
   H2O [cytosol] + ATP [cytosol] + Cys-Gly [extracellular space] => ADP [cytosol] + Phosphate [cytosol] + H+ [cytosol] + Cys-Gly [cytosol]
   Genes: PYRFU_RS03910 or PYRFU_RS07755

6. Ammonia transport via diffusion
   NH3 [extracellular space] <=> NH3 [cytosol]
   Genes: PYRFU_RS05535

7. oligopeptide-transporting ATPase, EC 3.6.3.23, 3.A.1.5.-
   H2O [cytosol] + ATP [cytosol] + Gly-Met [extracellular space] => ADP [cytosol] + Phosphate [cytosol] + H+ [cytosol] + Gly-Met [cytosol]
   Genes: PYRFU_RS03910 or PYRFU_RS07755

8. oligopeptide-transporting ATPase, EC 3.6.3.23, 3.A.1.5.-
   H2O [cytosol] + ATP [cytosol] + ala-L-asp-L [extracellular space] => ADP [cytosol] + Phosphate [cytosol] + H+ [cytosol] + ala-L-asp-L [cytosol]
   Genes: PYRFU_RS03910 or PYRFU_RS07755

9. Gly-Phe ABC transporters, EC 3.A.1.5.-
   H2O [cytosol] + ATP [cytosol] + Gly-Phe [extracellular space] => ADP [cytosol] + Phosphate [cytosol] + H+ [cytosol] + Gly-Phe [cytosol]
   Genes: PYRFU_RS03910 or PYRFU_RS07755

10. Gly-Cys ABC transporters, EC 3.A.1.5.-
   H2O [cytosol] + ATP [cytosol] + Gly-Cys [extracellular space] => ADP [cytosol] + Phosphate [cytosol] + H+ [cytosol] + Gly-Cys [cytosol]
   Genes: PYRFU_RS03910 or PYRFU_RS07755

11. oligopeptide-transporting ATPase, EC 3.6.3.23, 3.A.1.5.-
   H2O [cytosol] + ATP [cytosol] + Gly-Gln [extracellular space] => ADP [cytosol] + Phosphate [cytosol] + H+ [cytosol] + Gly-Gln [cytosol]
   Genes: PYRFU_RS03910 or PYRFU_RS07755

12. iron (III) dicitrate transport via ABC system
   H2O [cytosol] + ATP [cytosol] + 2 Citrate [extracellular space] + fe3 [extracellular space] => ADP [cytosol] + Phosphate [cytosol] + H+ [cytosol] + 2 Citrate [cytosol] + fe3 [cytosol]
   Genes: PYRFU_RS02165

13. Mg2+-importing ATPase, EC 3.6.3.2, 7.2.2.m
   H2O [cytosol] + ATP [cytosol] + Mg [extracellular space] => ADP [cytosol] + Phosphate [cytosol] + H+ [cytosol] + Mg [cytosol]

14. monosaccharide-transporting ATPase, EC 3.6.3.17
   H2O [cytosol] + ATP [cytosol] + Thyminose [extracellular space] => ADP [cytosol] + Phosphate [cytosol] + H+ [cytosol] + Thyminose [cytosol]
   Genes: PYRFU_RS04325 and PYRFU_RS04335

15. Gly-Try ABC transporters, EC 3.A.1.5.-
   H2O [cytosol] + ATP [cytosol] + Gly-Tyr [extracellular space] => ADP [cytosol] + Phosphate [cytosol] + H+ [cytosol] + Gly-Tyr [cytosol]
   Genes: PYRFU_RS03910 or PYRFU_RS07755

16. oligopeptide-transporting ATPase, EC 3.6.3.23, 3.A.1.5.-
   H2O [cytosol] + ATP [cytosol] + Ala-Leu [extracellular space] => ADP [cytosol] + Phosphate [cytosol] + H+ [cytosol] + Ala-Leu [cytosol]
   Genes: PYRFU_RS03910 or PYRFU_RS07755

17. oligopeptide-transporting ATPase, EC 3.6.3.23
   H2O [cytosol] + ATP [cytosol] + gly-asp-L [extracellular space] => ADP [cytosol] + Phosphate [cytosol] + H+ [cytosol] + gly-asp-L [cytosol]
   Genes: PYRFU_RS03910 or PYRFU_RS07755

18. Fe(III)dicitrate-ABC transport, EC 3.6.3.34, 7.2.2.r
   H2O [cytosol] + ATP [cytosol] + Fe(III)dicitrate [extracellular space] => ADP [cytosol] + Phosphate [cytosol] + H+ [cytosol] + Fe(III)dicitrate [cytosol]
   Genes: PYRFU_RS02165

19. Dipeptide transport via ABC system (gly-pro-L), EC 3.A.1.5.-
   H2O [cytosol] + ATP [cytosol] + gly-pro-L [extracellular space] => ADP [cytosol] + Phosphate [cytosol] + H+ [cytosol] + gly-pro-L [cytosol]
   Genes: PYRFU_RS03910 or PYRFU_RS07755

20. D-ribose transport out via ABC system, EC 3.A.1.2.-
   H2O [cytosol] + ATP [cytosol] + D-Ribose [cytosol] => ADP [cytosol] + Phosphate [cytosol] + H+ [cytosol] + D-Ribose [extracellular space]
   Genes: PYRFU_RS04325 and PYRFU_RS04335

21. Gly-Leu ABC transporters, EC 3.A.1.5.-
   H2O [cytosol] + ATP [cytosol] + Gly-Leu [extracellular space] => ADP [cytosol] + Phosphate [cytosol] + H+ [cytosol] + Gly-Leu [cytosol]
   Genes: PYRFU_RS03910 or PYRFU_RS07755

22. O2 transport via diffusion
   O2 [extracellular space] <=> O2 [cytosol]

23. Dipeptide transport via ABC system (gly-glu)
   H2O [cytosol] + ATP [cytosol] + gly-glu-L [extracellular space] => ADP [cytosol] + Phosphate [cytosol] + H+ [cytosol] + gly-glu-L [cytosol]
   Genes: PYRFU_RS03910 or PYRFU_RS07755

24. oligopeptide-transporting ATPase, EC 3.6.3.23, 3.A.1.5.-
   H2O [cytosol] + ATP [cytosol] + Ala-Gln [extracellular space] => ADP [cytosol] + Phosphate [cytosol] + H+ [cytosol] + Ala-Gln [cytosol]
   Genes: PYRFU_RS03910 or PYRFU_RS07755

25. Dipeptide transport via ABC system (met-ala), EC 3.A.1.5.-
   H2O [cytosol] + ATP [cytosol] + met-L-ala-L [extracellular space] => ADP [cytosol] + Phosphate [cytosol] + H+ [cytosol] + met-L-ala-L [cytosol]
   Genes: PYRFU_RS03910 or PYRFU_RS07755

26. Dipeptide transport via ABC system (gly-asn), EC 3.A.1.5.-
   H2O [cytosol] + ATP [cytosol] + gly-asn-L [extracellular space] => ADP [cytosol] + Phosphate [cytosol] + H+ [cytosol] + gly-asn-L [cytosol]
   Genes: PYRFU_RS03910 or PYRFU_RS07755

27. oligopeptide-transporting ATPase, EC 3.6.3.23, 3.A.1.5.-
   H2O [cytosol] + ATP [cytosol] + Ala-His [extracellular space] => ADP [cytosol] + Phosphate [cytosol] + H+ [cytosol] + Ala-His [cytosol]
   Genes: PYRFU_RS03910 or PYRFU_RS07755

28. CO2 transporter via diffusion
   CO2 [extracellular space] <=> CO2 [cytosol]

29. ZN2t4
   Zn2+ [extracellular space] + H+ [cytosol] + K+ [cytosol] => Zn2+ [cytosol] + H+ [extracellular space] + K+ [extracellular space]

30. chlorideion transport out via diffusion
   Cl- [extracellular space] => Cl- [cytosol]

31. sulfate transport in via proton symport, EC 2.A.53.-.-
   Sulfate [extracellular space] + H+ [extracellular space] => Sulfate [cytosol] + H+ [cytosol]

32. cobalt transport in/out via permease (no H+)
   Co2+ [extracellular space] => Co2+ [cytosol]

33. Nitrogen exchange, diffusion
   N2 [cytosol] => N2 [extracellular space]

34. Copper transport via ABC system
   H2O [cytosol] + ATP [cytosol] + Cu2+ [extracellular space] => ADP [cytosol] + Phosphate [cytosol] + Cu2+ [cytosol] + H+ [cytosol]
   Genes: PYRFU_RS05485 and PYRFU_RS01620

35. Copper-transporting ATPase, EC 3.6.3.-, 3.6.3.4, 3.A.3.-.-
   H2O [cytosol] + ATP [cytosol] + Cu2+ [cytosol] => ADP [cytosol] + Phosphate [cytosol] + Cu2+ [extracellular space] + H+ [cytosol]
   Genes: PYRFU_RS05485 and PYRFU_RS01620

Subsystem: Transport